AMP biosynthesis via salvage pathway in Mucilaginibacter ginsenosidivorax

Class: Purine metabolism. Proteins placed by automatic annotation (unreviewed entries).

Sub-pathway: AMP from ADP
Step 1 of 1: adenylate kinase (EC 2.7.4.3). Genes: adk (FSB76_18890, A0A5B8W2F5)
  AMP + ATP = 2 ADP [RHEA:12973]

Sub-pathway: AMP from adenine
Step 1 of 1: adenine phosphoribosyltransferase (EC 2.4.2.7). Genes: apt (FSB76_19705, A0A5B8W4Z7)
  AMP + diphosphate = 5-phospho-alpha-D-ribose 1-diphosphate + adenine [RHEA:16609]
